Selenocysteinyl-tRNA(Sec) biosynthesis in Mesotoga prima MesG1.Ag.4.2

Class: Aminoacyl-tRNA biosynthesis. Proteins placed by automatic annotation (unreviewed entries).

Sub-pathway: L-seryl-tRNA(Sec) from L-serine and tRNA(Sec)
Step 1 of 1: serine--tRNA ligase (EC 6.1.1.11). Genes: serS (Theba_1889, I2F6I4)
  tRNA(Sec) + L-serine + ATP = L-seryl-tRNA(Sec) + AMP + diphosphate + H(+) [RHEA:42580]
  tRNA(Ser) + L-serine + ATP = L-seryl-tRNA(Ser) + AMP + diphosphate + H(+) [RHEA:12292]
